A KEGG organism pathway
Organism: Pseudomyxococcus hansupus (Prokaryotes > Bacteria > Myxococcota > Pseudomyxococcus)
Genes are placed on KEGG's reference pathway by orthology. The organism may not use every step.
Only part of this genome's gene assignments is listed here.

[Reactions]
- UDP-alpha-D-galactose <=> UDP-glucose. UDP-glucose <=> UDP-alpha-D-galactose (R00291, EC 5.1.3.2). Catalysed by UDP-glucose 4-epimerase: A176_002879, A176_003407, A176_005044, A176_005386.
- D-Tagatose 6-phosphate <=> D-Tagatose 1,6-bisphosphate. D-Tagatose 6-phosphate + ATP <=> D-Tagatose 1,6-bisphosphate + ADP (R03236, EC 2.7.1.11). Catalysed by 6-phosphofructokinase 2: A176_004671; ATP-dependent phosphofructokinase / diphosphate-dependent phosphofructokinase: A176_000530, A176_002891.
- D-Tagatose 6-phosphate <=> D-Tagatose 1,6-bisphosphate. CTP + D-Tagatose 6-phosphate <=> CDP + D-Tagatose 1,6-bisphosphate (R03237, EC 2.7.1.11). Catalysed by 6-phosphofructokinase 2: A176_004671.
- D-Tagatose 6-phosphate <=> D-Tagatose 1,6-bisphosphate. UTP + D-Tagatose 6-phosphate <=> UDP + D-Tagatose 1,6-bisphosphate (R03238, EC 2.7.1.11). Catalysed by 6-phosphofructokinase 2: A176_004671.
- D-Tagatose 6-phosphate <=> D-Tagatose 1,6-bisphosphate. ITP + D-Tagatose 6-phosphate <=> IDP + D-Tagatose 1,6-bisphosphate (R03239, EC 2.7.1.11). Catalysed by 6-phosphofructokinase 2: A176_004671.
- Lactose => alpha-D-Glucose + D-Galactose. Lactose + H2O <=> alpha-D-Glucose + D-Galactose (R01678, EC 3.2.1.23). Catalysed by beta-galactosidase: A176_000329.
- alpha-D-Glucose <=> alpha-D-Glucose 6-phosphate. ATP + alpha-D-Glucose <=> ADP + alpha-D-Glucose 6-phosphate (R01786, EC 2.7.1.2). Catalysed by glucokinase: A176_000388, A176_005929.
- Galactan => D-Galactose. Galactan + H2O <=> D-Galactose + Galactan (R01105, EC 3.2.1.23). Catalysed by beta-galactosidase: A176_000329.
- D-Glucose 1-phosphate <=> UDP-glucose. UTP + D-Glucose 1-phosphate <=> Diphosphate + UDP-glucose (R00289, EC 2.7.7.9). Catalysed by UTP--glucose-1-phosphate uridylyltransferase: A176_005558.
- D-Glucose 1-phosphate <=> alpha-D-Glucose 6-phosphate (R00959, EC 5.4.2.2). Catalysed by phosphoglucomutase: A176_001989; phosphomannomutase / phosphoglucomutase: A176_000386.

This pathway is Galactose metabolism - Pseudomyxococcus hansupus.
KEGG pathway mym00052
Class: Metabolism > Carbohydrate metabolism
